# Solute transport > carrier-mediated transport > APC superfamily > potassium cation transporter (HAK/KUP/KT)

Organism: Eragrostis curvula
Source: MapMan bin assignment (PLAZA 5.0)

Genes assigned to this bin (35):
EJB05_51343, EJB05_30465, EJB05_19867, EJB05_42849, EJB05_05872, EJB05_10613, EJB05_10536, EJB05_45289, EJB05_43990, EJB05_13562, EJB05_48755, EJB05_39301, EJB05_09720, EJB05_13619, EJB05_40838, EJB05_05884, EJB05_05885, EJB05_05882, EJB05_38175, EJB05_16500, EJB05_41915, EJB05_16470, EJB05_38174, EJB05_12379, EJB05_16523,
EJB05_44054, EJB05_21515, EJB05_39339, EJB05_48365, EJB05_56598, EJB05_41617, EJB05_51345, EJB05_06724, EJB05_43255, EJB05_05883

Identifier: 24.2.3.11
Parent bin: Solute transport > carrier-mediated transport > APC superfamily
